Organism: Oryza brachyantha
Source: MapMan bin assignment (PLAZA 5.0)

Genes assigned to this bin (1):
- OB05G10610

MapMan bin: RNA processing > RNA modification > pseudouridylation > tRNA pseudouridine synthase (TruB)
Identifier: 16.5.3.2
Parent bin: RNA processing > RNA modification > pseudouridylation
